Methylglyoxal degradation in Histoplasma capsulatum G186AR

Class: Secondary metabolite metabolism. Proteins placed by automatic annotation (unreviewed entries).

Sub-pathway: (R)-lactate from methylglyoxal
Step 1 of 2: lactoylglutathione lyase (EC 4.4.1.5). Genes: HCBG_03091 (C0NIB9)
  (R)-S-lactoylglutathione = methylglyoxal + glutathione [RHEA:19069]
Step 2 of 2: hydroxyacylglutathione hydrolase (EC 3.1.2.6). Genes: HCBG_01615 (C0NFE9)
  an S-(2-hydroxyacyl)glutathione + H2O = a 2-hydroxy carboxylate + glutathione + H(+) [RHEA:21864]
